# Pantothenate and CoA biosynthesis - Pseudomonas lurida
KEGG pathway pfx00770
Organism: Pseudomonas lurida (Prokaryotes > Bacteria > other Gammaproteobacteria > Pseudomonas)
The steps and any description are KEGG's general ones. This genome's genes are matched to them by orthology.
Class: Metabolism > Metabolism of cofactors and vitamins

## Coenzyme A biosynthesis, pantothenate => CoA (module M00120, complete in this genome)
1) Pantothenate => D-4'-Phosphopantothenate. ATP + Pantothenate <=> ADP + D-4'-Phosphopantothenate (R03018, EC 2.7.1.33). Catalysed by type III pantothenate kinase: A7318_23445.
2) D-4'-Phosphopantothenate => (R)-4'-Phosphopantothenoyl-L-cysteine. CTP + D-4'-Phosphopantothenate + L-Cysteine <=> CMP + Diphosphate + (R)-4'-Phosphopantothenoyl-L-cysteine (R04231, EC 6.3.2.5). Catalysed by phosphopantothenoylcysteine decarboxylase / phosphopantothenate---cysteine ligase: A7318_26605.
3) (R)-4'-Phosphopantothenoyl-L-cysteine => Pantetheine 4'-phosphate. (R)-4'-Phosphopantothenoyl-L-cysteine <=> Pantetheine 4'-phosphate + CO2 (R03269, EC 4.1.1.36). Catalysed by phosphopantothenoylcysteine decarboxylase / phosphopantothenate---cysteine ligase: A7318_26605.
4) Pantetheine 4'-phosphate <=> Dephospho-CoA. ATP + Pantetheine 4'-phosphate <=> Diphosphate + Dephospho-CoA (R03035, EC 2.7.7.3). Catalysed by pantetheine-phosphate adenylyltransferase: A7318_25655.
5) Dephospho-CoA => CoA. ATP + Dephospho-CoA <=> ADP + CoA (R00130, EC 2.7.1.24). Catalysed by dephospho-CoA kinase: A7318_03325.

## Pyrimidine degradation, uracil => beta-alanine, thymine => 3-aminoisobutanoate (module M00046, complete in this genome)
1) Uracil <=> 5,6-Dihydrouracil. 5,6-Dihydrouracil + NAD+ <=> Uracil + NADH + H+ (R00977, EC 1.3.1.1). Catalysed by dihydropyrimidine dehydrogenase (NAD+) subunit PreT: A7318_16530; dihydropyrimidine dehydrogenase (NAD+) subunit PreA: A7318_16525.
2) 5,6-Dihydrouracil => 3-Ureidopropionate. 5,6-Dihydrouracil + H2O <=> 3-Ureidopropionate (R02269, EC 3.5.2.2). Catalysed by dihydropyrimidinase: A7318_16535.
3) 3-Ureidopropionate => beta-Alanine. 3-Ureidopropionate + H2O <=> beta-Alanine + CO2 + Ammonia (R00905, EC 3.5.1.6). Catalysed by beta-ureidopropionase / N-carbamoyl-L-amino-acid hydrolase: A7318_06560, A7318_16545, A7318_16860.
4) New starting compound: Thymine => (R)-5,6-Dihydrothymine. (R)-5,6-Dihydrothymine + NAD+ <=> Thymine + NADH + H+ (R11026, EC 1.3.1.1). Catalysed by dihydropyrimidine dehydrogenase (NAD+) subunit PreT: A7318_16530; dihydropyrimidine dehydrogenase (NAD+) subunit PreA: A7318_16525.
5) (R)-5,6-Dihydrothymine => (R)-3-Ureidoisobutyrate. (R)-5,6-Dihydrothymine + H2O <=> (R)-3-Ureidoisobutyrate (R03055, EC 3.5.2.2). Catalysed by dihydropyrimidinase: A7318_16535.
6) (R)-3-Ureidoisobutyrate => (R)-3-Amino-2-methylpropanoate. (R)-3-Ureidoisobutyrate + H2O <=> (R)-3-Amino-2-methylpropanoate + CO2 + Ammonia (R04666, EC 3.5.1.6). Catalysed by beta-ureidopropionase / N-carbamoyl-L-amino-acid hydrolase: A7318_06560, A7318_16545, A7318_16860.

## Pantothenate biosynthesis, valine/L-aspartate => pantothenate (module M00119, partly present)
1) L-Valine <=> 3-Methyl-2-oxobutanoic acid. L-Valine + 2-Oxoglutarate <=> 3-Methyl-2-oxobutanoic acid + L-Glutamate (R01214, EC 2.6.1.42). Catalysed by branched-chain amino acid aminotransferase: A7318_16950.
2) 3-Methyl-2-oxobutanoic acid => 2-Dehydropantoate. 5,10-Methylenetetrahydrofolate + 3-Methyl-2-oxobutanoic acid + H2O <=> Tetrahydrofolate + 2-Dehydropantoate (R01226, EC 2.1.2.11). Catalysed by 3-methyl-2-oxobutanoate hydroxymethyltransferase: A7318_18135, A7318_22955.
3) 2-Dehydropantoate <=> (R)-Pantoate. (R)-Pantoate + NADP+ <=> 2-Dehydropantoate + NADPH + H+ (R02472, EC 1.1.1.169). Catalysed by 2-dehydropantoate 2-reductase: A7318_07560, A7318_22620.
4) New starting compound: L-Aspartate => beta-Alanine. Reaction R00489. No gene is listed for this step.
5) (R)-Pantoate + beta-Alanine => Pantothenate. ATP + (R)-Pantoate + beta-Alanine <=> AMP + Diphosphate + Pantothenate (R02473, EC 6.3.2.1). Catalysed by pantoate--beta-alanine ligase: A7318_22960.

## Further reactions
- Pantetheine 4'-phosphate <=> Dephospho-CoA. Dephospho-CoA + H2O <=> Pantetheine 4'-phosphate + AMP (R03036, EC 3.6.1.9). Catalysed by nucleoside triphosphate diphosphatase: A7318_19235.
- CoA + Apo-[acyl-carrier protein] => Acyl-carrier protein + Adenosine 3',5'-bisphosphate. CoA + Apo-[acyl-carrier protein] <=> Adenosine 3',5'-bisphosphate + Acyl-carrier protein (R01625, EC 2.7.8.7). Catalysed by enterobactin synthetase component D / holo-[acyl-carrier protein] synthase: A7318_20465.
- Acyl-carrier protein => Pantetheine 4'-phosphate + Apo-[acyl-carrier protein]. Acyl-carrier protein + H2O <=> Pantetheine 4'-phosphate + Apo-[acyl-carrier protein] (R01623, EC 3.1.4.14). Catalysed by acyl carrier protein phosphodiesterase: A7318_06105.
- Pyruvate => (S)-2-Acetolactate. (S)-2-Acetolactate + CO2 <=> 2 Pyruvate (R00226, EC 2.2.1.6). Catalysed by acetolactate synthase I/II/III large subunit: A7318_06675, A7318_22860; acetolactate synthase I/III small subunit: A7318_22855.
- (S)-2-Acetolactate => (R)-2,3-Dihydroxy-3-methylbutanoate. (R)-2,3-Dihydroxy-3-methylbutanoate + NADP+ <=> (S)-2-Acetolactate + NADPH + H+ (R04439, EC 1.1.1.86). Catalysed by ketol-acid reductoisomerase: A7318_22850.
- (R)-2,3-Dihydroxy-3-methylbutanoate => 3-Methyl-2-oxobutanoic acid. (R)-2,3-Dihydroxy-3-methylbutanoate <=> 3-Methyl-2-oxobutanoic acid + H2O (R04441, EC 4.2.1.9). Catalysed by dihydroxy-acid dehydratase: A7318_25685.
- Pantetheine => Pantetheine 4'-phosphate. ATP + Pantetheine <=> ADP + Pantetheine 4'-phosphate (R02971, EC 2.7.1.33). Catalysed by type III pantothenate kinase: A7318_23445.
- N-((R)-Pantothenoyl)-L-cysteine => (R)-4'-Phosphopantothenoyl-L-cysteine. ATP + N-((R)-Pantothenoyl)-L-cysteine <=> ADP + (R)-4'-Phosphopantothenoyl-L-cysteine (R04391, EC 2.7.1.33). Catalysed by type III pantothenate kinase: A7318_23445.

## Compounds on the reference map, across all species
CoA; Pyruvate; L-Aspartate; Adenosine 3',5'-bisphosphate; L-Cysteine; beta-Alanine; Uracil; 3-Methyl-2-oxobutanoic acid; L-Valine; Acyl-carrier protein; 5,6-Dihydrouracil; (R)-Pantoate; Spermine; Pantetheine; Pantothenate; Dephospho-CoA; 2-Dehydropantoate; (R)-4-Dehydropantoate; (R)-3,3-Dimethylmalate; Pantetheine 4'-phosphate; 3-Ureidopropionate; D-4'-Phosphopantothenate; Apo-[acyl-carrier protein]; N-((R)-Pantothenoyl)-L-cysteine; (R)-2,3-Dihydroxy-3-methylbutanoate; (R)-4'-Phosphopantothenoyl-L-cysteine; 3-Aminopropanal; Pantothenol; (S)-2-Acetolactate; (R)-4-Phosphopantoate

## Modules complete in this genome
- Valine/isoleucine biosynthesis, pyruvate => valine / 2-oxobutanoate => isoleucine (M00019)
- Pyrimidine degradation, uracil => beta-alanine, thymine => 3-aminoisobutanoate (M00046)
- Coenzyme A biosynthesis, pantothenate => CoA (M00120)

## Related pathways
- Glycolysis / Gluconeogenesis; Pyrimidine metabolism; Alanine, aspartate and glutamate metabolism; Cysteine and methionine metabolism; Arginine and proline metabolism; beta-Alanine metabolism; Propanoate metabolism
